Hydrogen sulfide biosynthesis in Engelhardtia mirabilis

Class: Sulfur metabolism. Proteins placed by automatic annotation (unreviewed entries).

Sub-pathway: sulfite from sulfate
Step 2 of 3: adenylyl-sulfate kinase (EC 2.7.1.25). Genes: sat (Pla133_09010, A0A518BFT2)
  adenosine 5'-phosphosulfate + ATP = 3'-phosphoadenylyl sulfate + ADP + H(+) [RHEA:24152]
